Organism: Methylotuvimicrobium alcaliphilum 20Z. Proteins placed by automatic annotation (unreviewed entries).

Sub-pathway: FMN from riboflavin (ATP route)
Step 1 of 1: riboflavin kinase (EC 2.7.1.26); FAD synthase (EC 2.7.7.2). Genes: ribF (MEALZ_3584, G4SWL6)
  riboflavin + ATP = FMN + ADP + H(+) [RHEA:14357]
  FMN + ATP + H(+) = FAD + diphosphate [RHEA:17237]

Pathway: FMN biosynthesis (cofactor biosynthesis) in Methylotuvimicrobium alcaliphilum 20Z.
